EMBL GEMs Henriciella marina DSM 19595: Reactions with no subsystem
Organism: Henriciella marina DSM 19595
19 reactions and 11 genes.

reaction | equation | compartment | EC | gene rule | PMID
Alcohol dehydrogenase (propanol) | NAD+ + 1-Propanol <-> H+ + NADH + Propanal | cytosol | 1.1.1.202 | WP_018148386.1 | -
4 carboxymuconolactone decarboxylase | 4-Carboxymuconolactone -> CO2 + H+ + 5-Oxo-4,5-dihydrofuran-2-acetate | cytosol | 4.1.1.44 | - | -
3 hydroxyacyl CoA dehydratase  3 hydroxydodecanoyl CoA | (S)-3-Hydroxydodecanoyl-CoA <-> H2O + Trans Dodec 2 enoyl CoA | cytosol | - | WP_018147449.1 or WP_018148984.1 | -
Glutaredoxin reductase | Glutaredoxin (oxidized) + 2 Reduced glutathione -> Glutaredoxin (reduced) + Oxidized glutathione | cytosol | 1.8.4.2 | WP_018148922.1 | -
SCYSSL | 2 Reduced glutathione + S-Sulfo-L-cysteine <-> L-Cysteine + Oxidized glutathione + H+ + Sulfite | cytosol | - | - | -
Biomass reaction | 0.000215957 10-Formyltetrahydrofolate + 0.497466 L-Alanine + 0.000215957 S-Adenosyl-L-methionine + 0.286451 L-Arginine + 0.233442 L-Asparagine + 0.233442 L-Aspartate + 52.4155 ATP + 0.00504062 Calcium + 0.00504062 Chloride + 0.000557809 CoA + 9.68419e-05 Co2+ + 0.129292 CTP + 0.000686609 Cu2+ + 0.0886878 L-Cysteine + 0.0253397 DATP + 0.0261638 DCTP + 0.0261638 DGTP + 0.0253397 DTTP + 0.000215957 FAD + 0.00650293 Fe2+ + 0.00756142 Fe3+ + 0.254849 L-Glutamine + 0.254849 L-Glutamate + 0.59329 Glycine + 0.208303 GTP + 47.0666 H2O + 0.0917461 L-Histidine + 0.281354 L-Isoleucine + 0.189029 Potassium + 0.436303 L-Leucine + 0.332324 L-Lysine + 0.148832 L-Methionine + 0.00840103 Magnesium + 0.000215957 5,10-Methylenetetrahydrofolate + 0.000669178 Mn2+ + 9.68419e-05 Menaquinol 8 + 0.00177318 NAD+ + 0.000432883 NADP+ + 0.179414 L-Phenylalanine + 0.214074 L-Proline + 0.000215957 Pyridoxal 5'-phosphate + 0.000215957 Riboflavin + 0.208977 L-Serine + 0.004201 Sulfate + 0.000215957 5,6,7,8-Tetrahydrofolate + 0.000215957 Thiamine diphosphate + 0.245675 L-Threonine + 0.0550478 L-Tryptophan + 0.133541 L-Tyrosine + 0.0968419 Undecaprenyl-diphospho-N-acetylmuramoyl-(N-acetylglucosamine)-L-ala-D-glu-meso-2,6-diaminopimeloyl-D-ala-D-ala + 0.139553 UTP + 0.409798 L-Valine + 0.000330231 Zinc -> 52.2462 ADP + 52.2462 H+ + 52.242 Phosphate + 0.749462 Diphosphate | cytosol | - | - | -
3 hydroxyacyl CoA dehydrogenase  acetoacetyl CoA | Acetoacetyl-CoA + H+ + NADH <-> NAD+ + S 3 Hydroxybutyryl CoA | cytosol | - | WP_018148993.1 | -
3 hydroxyacyl CoA dehydratase  3 hydroxybutanoyl CoA | S 3 Hydroxybutyryl CoA <-> Crotonoyl-CoA + H2O | cytosol | - | WP_018147449.1 or WP_018148984.1 | -
IMP cyclohydrolase | 5-Formamido-1-(5-phospho-D-ribosyl)imidazole-4-carboxamide -> H2O + IMP | cytosol | 3.5.4.10 | WP_018148956.1 | -
Acetohydroxy acid isomeroreductase | (S)-2-Acetolactate + H+ + NADPH -> (R)-2,3-Dihydroxy-3-methylbutanoate + NADP+ | cytosol | 1.1.1.86 | WP_018149518.1 | -
3-ketoacyl-CoA thiolase | 3-Oxohexanoyl-CoA + CoA -> Acetyl-CoA + Butanoyl-CoA | cytosol | 2.3.1.9 | WP_018148193.1 or WP_018149385.1 | -
Hydroxymethylglutaryl CoA synthase (ir) | Acetoacetyl-CoA + Acetyl-CoA + H2O -> CoA + H+ + Hydroxymethylglutaryl CoA | cytosol | 2.3.3.10 | - | -
3-ketoacyl-CoA thiolase | 3-Oxooctanoyl-CoA + CoA -> Acetyl-CoA + Hexanoyl-CoA (n-C6:0CoA) | cytosol | 2.3.1.9 | WP_018149385.1 | -
3-ketoacyl-CoA thiolase | 3-Oxodecanoyl-CoA + CoA -> Acetyl-CoA + Octanoyl-CoA (n-C8:0CoA) | cytosol | 2.3.1.9 | WP_018149385.1 | -
3-ketoacyl-CoA thiolase | 3-Oxododecanoyl-CoA + CoA -> Acetyl-CoA + Decanoyl-CoA (n-C10:0CoA) | cytosol | 2.3.1.9 | WP_018149385.1 | -
3-ketoacyl-CoA thiolase | 3-Oxotetradecanoyl-CoA + CoA -> Acetyl-CoA + Dodecanoyl-CoA (n-C12:0CoA) | cytosol | 2.3.1.9 | WP_018149385.1 | -
3-ketoacyl-CoA thiolase | 3-Oxohexadecanoyl-CoA + CoA -> Acetyl-CoA + Tetradecanoyl-CoA (n-C14:0CoA) | cytosol | 2.3.1.9 | WP_018149385.1 | -
Phosphoglycerate kinase | 3-Phospho-D-glyceroyl phosphate + ADP <-> 3-Phospho-D-glycerate + ATP | cytosol | - | WP_018148898.1 | -
Phosphoglycerate mutase | 3-Phospho-D-glycerate <-> D-Glycerate 2-phosphate | cytosol | 5.4.2.12 | WP_018149042.1 | -

Genes: WP_018148386.1, WP_018147449.1, WP_018148984.1, WP_018148922.1, WP_018148993.1, WP_018148956.1, WP_018149518.1, WP_018148193.1, WP_018149385.1, WP_018148898.1, WP_018149042.1